Organism: Mus musculus (translated from human by orthology)

Regulation collected from pathway and interaction resources:
1. Signalling regulators without a cited paper, each activates [this gene product]: Ret, Tp53 [Wang]
2. Signalling regulators without a cited paper, each inhibits [this gene product]: Tert [Wang]
3. E2f4 (Transcription factor E2F4) regulates transcription of [this gene product] [HTRIdb; PMID 17531812]

Target: Tcim
Identifier: Q9D915
Protein name: Transcriptional and immune response regulator